Pathway: Butanoate metabolism - Tenebrio molitor (yellow mealworm)
KEGG pathway tmol00650
Organism: Tenebrio molitor (yellow mealworm) (Eukaryotes > Animals > Insects > Coleoptera)
The steps and any description are KEGG's general ones. This genome's genes are matched to them by orthology.
Only part of this genome's gene assignments is listed here.
Class: Metabolism > Carbohydrate metabolism

Ketone body biosynthesis, acetyl-CoA => acetoacetate/3-hydroxybutyrate/acetone (module M00088, partly present)
1. Acetyl-CoA <=> Acetoacetyl-CoA. 2 Acetyl-CoA <=> CoA + Acetoacetyl-CoA (R00238, EC 2.3.1.9). Catalysed by acetyl-CoA C-acetyltransferase: Acat1 (138135605), Acat2 (138139987).
2. Acetoacetyl-CoA + Acetyl-CoA => (S)-3-Hydroxy-3-methylglutaryl-CoA. Reaction R01978.
3. (S)-3-Hydroxy-3-methylglutaryl-CoA => Acetoacetate + Acetyl-CoA. (S)-3-Hydroxy-3-methylglutaryl-CoA <=> Acetyl-CoA + Acetoacetate (R01360, EC 4.1.3.4). Catalysed by hydroxymethylglutaryl-CoA lyase: Hmgcl (138140447).
4. Acetoacetate <=> (R)-3-Hydroxybutanoate. (R)-3-Hydroxybutanoate + NAD+ <=> Acetoacetate + NADH + H+ (R01361, EC 1.1.1.30). Catalysed by 3-hydroxybutyrate dehydrogenase: 138133751, 138135255.
5. From the product of step 3: Acetoacetate => Acetone. Reaction R01366.

GABA (gamma-Aminobutyrate) shunt (module M00027, partly present)
1. L-Glutamate => 4-Aminobutanoate. L-Glutamate <=> 4-Aminobutanoate + CO2 (R00261, EC 4.1.1.15). Catalysed by glutamate decarboxylase: Gad1 (138123580).
2. 4-Aminobutanoate <=> Succinate semialdehyde. 4-Aminobutanoate + 2-Oxoglutarate <=> Succinate semialdehyde + L-Glutamate (R01648, EC 2.6.1.19). Catalysed by 4-aminobutyrate aminotransferase / (S)-3-amino-2-methylpropionate transaminase: 138125983, 138126051.
3. Succinate semialdehyde => Succinate. Reaction R00713 or R00714.

Further reactions
  Acetoacetate <=> Acetoacetyl-CoA. Succinyl-CoA + Acetoacetate <=> Succinate + Acetoacetyl-CoA (R00410, EC 2.8.3.5). Catalysed by 3-oxoacid CoA-transferase: SCOT (138125786).
  Butanoyl-CoA => Crotonoyl-CoA. Butanoyl-CoA + FAD <=> FADH2 + Crotonoyl-CoA (R01175, EC 1.3.8.1). Catalysed by butyryl-CoA dehydrogenase: Arc42 (138127668), 138138379.
  Crotonoyl-CoA <=> (S)-3-Hydroxybutanoyl-CoA. (S)-3-Hydroxybutanoyl-CoA <=> Crotonoyl-CoA + H2O (R03026, EC 4.2.1.17). Catalysed by enoyl-CoA hydratase: Echs1 (138138006); enoyl-CoA hydratase / long-chain 3-hydroxyacyl-CoA dehydrogenase: Mtpalpha (138130558).
  (S)-3-Hydroxybutanoyl-CoA <=> Acetoacetyl-CoA. (S)-3-Hydroxybutanoyl-CoA + NAD+ <=> Acetoacetyl-CoA + NADH + H+ (R01975, EC 1.1.1.35). Catalysed by 3-hydroxyacyl-CoA dehydrogenase: 138139354.
